Aminobenzoate degradation - Crystallibacter crystallopoietes
KEGG pathway acry00627
Organism: Crystallibacter crystallopoietes (Prokaryotes > Bacteria > Actinomycetota > Crystallibacter)
Genes are placed on KEGG's reference pathway by orthology. The organism may not use every step.
Class: Metabolism > Xenobiotics biodegradation and metabolism

Reactions
- Anthranilate => Catechol. Anthranilate + Oxygen + NADH + H+ <=> Catechol + Ammonia + CO2 + NAD+ (R00823, EC 1.14.12.1). Catalysed by anthranilate 1,2-dioxygenase large subunit: AC20117_22180; anthranilate 1,2-dioxygenase small subunit: AC20117_22185.
- Anthranilate => Catechol. Anthranilate + Oxygen + NADPH + H+ <=> Catechol + Ammonia + CO2 + NADP+ (R00825, EC 1.14.12.1). Catalysed by anthranilate 1,2-dioxygenase large subunit: AC20117_22180; anthranilate 1,2-dioxygenase small subunit: AC20117_22185.
- Benzoyl phosphate => Benzoate. Benzoyl phosphate + H2O <=> Benzoate + Orthophosphate (R01421, EC 3.6.1.7). Catalysed by acylphosphatase: AC20117_03570.
- 4-Hydroxy-3-methoxy-benzaldehyde => Vanillate. 4-Hydroxy-3-methoxy-benzaldehyde + NAD+ + H2O <=> Vanillate + NADH + H+ (R05699, EC 1.2.1.67). Catalysed by vanillin dehydrogenase: AC20117_15900.
- Vanillate => 3,4-Dihydroxybenzoate. Vanillate + Oxygen + NADH + H+ <=> 3,4-Dihydroxybenzoate + NAD+ + H2O + Formaldehyde (R05274, EC 1.14.13.82). Catalysed by vanillate monooxygenase: AC20117_04925; vanillate monooxygenase ferredoxin subunit: AC20117_04920.
- Vanillate => 3,4-Dihydroxybenzoate. Vanillate + Tetrahydrofolate <=> 3,4-Dihydroxybenzoate + 5-Methyltetrahydrofolate (R10136, EC 2.1.1.341). Catalysed by vanillate/3-O-methylgallate O-demethylase: AC20117_11110.
- 4-Hydroxybenzaldehyde => 4-Hydroxybenzoate. 4-Hydroxybenzaldehyde + NAD+ + H2O <=> 4-Hydroxybenzoate + NADH + H+ (R01293, EC 1.2.1.28). Catalysed by benzaldehyde dehydrogenase (NAD): AC20117_09240.
- 4-Hydroxyphenylglyoxylate => 4-Hydroxybenzaldehyde. 4-Hydroxyphenylglyoxylate <=> 4-Hydroxybenzaldehyde + CO2 (R02672, EC 4.1.1.7). Catalysed by benzoylformate decarboxylase: AC20117_05865.
- Links Ferulate and Feruloyl-CoA. Ferulate + CoA + ATP <=> Feruloyl-CoA + Products of ATP breakdown (R05744, EC 6.2.1.34). Catalysed by trans-feruloyl-CoA synthase: AC20117_04935, AC20117_06005.
- alpha-Oxo-benzeneacetic acid => Benzaldehyde. alpha-Oxo-benzeneacetic acid <=> Benzaldehyde + CO2 (R01764, EC 4.1.1.7). Catalysed by benzoylformate decarboxylase: AC20117_05865.
- Benzaldehyde => Benzoate. Benzaldehyde + NAD+ + H2O <=> Benzoate + NADH + H+ (R01419, EC 1.2.1.28). Catalysed by benzaldehyde dehydrogenase (NAD): AC20117_09240.
- Phenol => Catechol. Phenol + Oxygen + NADPH + H+ <=> Catechol + NADP+ + H2O (R00815, EC 1.14.13.7). Catalysed by phenol 2-monooxygenase (NADPH): AC20117_09310.
- Benzonitrile => Benzoate. Benzonitrile + 2 H2O <=> Benzoate + Ammonia (R05591, EC 3.5.5.1). Catalysed by nitrilase: AC20117_15300, AC20117_22230.
- Benzamide => Benzoate. Benzamide + H2O <=> Benzoate + Ammonia (R05590, EC 3.5.1.4). Catalysed by amidase: AC20117_06810, AC20117_07675, AC20117_08745, AC20117_12895.
- 3-O-Methylgallate => Gallate. 3-O-Methylgallate + Tetrahydrofolate <=> Gallate + 5-Methyltetrahydrofolate (R09271, EC 2.1.1.341). Catalysed by vanillate/3-O-methylgallate O-demethylase: AC20117_11110.
